Organism: Caldicoprobacter faecalis. Proteins placed by automatic annotation (unreviewed entries).

Sub-pathway: thiamine phosphate from 4-amino-2-methyl-5-diphosphomethylpyrimidine and 4-methyl-5-(2-phosphoethyl)-thiazole
Step 1 of 1: thiamine phosphate synthase (EC 2.5.1.3). Genes: thiE (SAMN05444406_1504, A0A1I5YJQ0)
  4-methyl-5-(2-phosphooxyethyl)-thiazole + 4-amino-2-methyl-5-(diphosphooxymethyl)pyrimidine + H(+) = thiamine phosphate + diphosphate [RHEA:22328]
  2-[(2R,5Z)-2-carboxy-4-methylthiazol-5(2H)-ylidene]ethyl phosphate + 4-amino-2-methyl-5-(diphosphooxymethyl)pyrimidine + 2 H(+) = thiamine phosphate + CO2 + diphosphate [RHEA:47844]
  2-(2-carboxy-4-methylthiazol-5-yl)ethyl phosphate + 4-amino-2-methyl-5-(diphosphooxymethyl)pyrimidine + 2 H(+) = thiamine phosphate + CO2 + diphosphate [RHEA:47848]

Not placed at a step:
Member: tRNA uracil 4-sulfurtransferase (EC 2.8.1.4). Genes: thiI (SAMN05444406_10217, A0A1I5S730)
  [ThiI sulfur-carrier protein]-S-sulfanyl-L-cysteine + a uridine in tRNA + 2 reduced [2Fe-2S]-[ferredoxin] + ATP + H(+) = [ThiI sulfur-carrier protein]-L-cysteine + a 4-thiouridine in tRNA + 2 oxidized [2Fe-2S]-[ferredoxin] + AMP + diphosphate [RHEA:24176]
  [ThiS sulfur-carrier protein]-C-terminal Gly-Gly-AMP + S-sulfanyl-L-cysteinyl-[cysteine desulfurase] + AH2 = [ThiS sulfur-carrier protein]-C-terminal-Gly-aminoethanethioate + L-cysteinyl-[cysteine desulfurase] + A + AMP + 2 H(+) [RHEA:43340]
Member: phosphomethylpyrimidine synthase (EC 4.1.99.17). Genes: thiC (SAMN05444406_1503, A0A1I5YKM0)
  5-amino-1-(5-phospho-beta-D-ribosyl)imidazole + S-adenosyl-L-methionine = 4-amino-2-methyl-5-(phosphooxymethyl)pyrimidine + CO + 5'-deoxyadenosine + formate + L-methionine + 3 H(+) [RHEA:24840]
Member: thiazole synthase (EC 2.8.1.10). Genes: thiG (SAMN05444406_1507, A0A1I5YKT4)
  [ThiS sulfur-carrier protein]-C-terminal-Gly-aminoethanethioate + 2-iminoacetate + 1-deoxy-D-xylulose 5-phosphate = [ThiS sulfur-carrier protein]-C-terminal Gly-Gly + 2-[(2R,5Z)-2-carboxy-4-methylthiazol-5(2H)-ylidene]ethyl phosphate + 2 H2O + H(+) [RHEA:26297]

Pathway: thiamine diphosphate biosynthesis (cofactor biosynthesis) in Caldicoprobacter faecalis.
